A KEGG organism pathway
Organism: Roseobacter algicola (ex Choi et al. 2025) (nom. illeg.) (Prokaryotes > Bacteria > Alphaproteobacteria > Roseobacter)
Genes are placed on KEGG's reference pathway by orthology. The organism may not use every step.
Only part of this genome's gene assignments is listed here.

[Genes]
moaA (AB4K19_009285): GTP 3',8-cyclase [K03639; EC 4.1.99.22]

The pathway described above: Sulfur relay system - Roseobacter algicola (ex Choi et al. 2025) (nom. illeg.)
KEGG pathway ralg04122
Class: Genetic Information Processing > Folding, sorting and degradation
